# Medtr4g097520 targets

Organism: Medicago truncatula
Source: PlantRegMap
Method: promoter scan with the factor's binding motif, no further support

Genes with the motif in their promoter (635):
Medtr0003s0630, Medtr0008s0110, Medtr0011s0300, Medtr0014s0420, Medtr0018s0240, Medtr0018s0260, Medtr0030s0160, Medtr0036s0320, Medtr0038s0010, Medtr0047s0050, Medtr0052s0190, Medtr0053s0040, Medtr0055s0010, Medtr0059s0180, Medtr0090s0050, Medtr0095s0180, Medtr0102s0060, Medtr0143s0020, Medtr0147s0090, Medtr0160s0010, Medtr0163s0050, Medtr0178s0050, Medtr0197s0100, Medtr0224s0020, Medtr0237s0060,
Medtr0317s0030, Medtr0336s0030, Medtr0350s0030, Medtr0406s0020, Medtr0418s0010, Medtr0433s0050, Medtr0462s0020, Medtr0629s0020, Medtr0644s0020, Medtr0644s0030, Medtr0675s0010, Medtr0723s0010, Medtr0745s0010, Medtr0919s0030, Medtr0960s0010, Medtr0976s0010, Medtr0994s0010, Medtr1082s0020, Medtr1144s0010, Medtr1173s0010, Medtr1196s0010, Medtr1279s0010, Medtr1324s0010, Medtr1346s0010, Medtr1415s0010,
Medtr1748s0010, Medtr1781s0020, Medtr1928s0010, Medtr1g007650, Medtr1g008420, Medtr1g013110, Medtr1g013180, Medtr1g014820, Medtr1g015460, Medtr1g021320, Medtr1g024820, Medtr1g024890, Medtr1g026080, Medtr1g026290, Medtr1g029280, Medtr1g029340, Medtr1g029370, Medtr1g030600, Medtr1g030770, Medtr1g031368, Medtr1g031640, Medtr1g032590, Medtr1g032620, Medtr1g037040, Medtr1g041225,
Medtr1g041550, Medtr1g042260, Medtr1g043430, Medtr1g044040, Medtr1g045770, Medtr1g047560, Medtr1g051330, Medtr1g054590, Medtr1g054905, Medtr1g057640, Medtr1g058000, Medtr1g060300, Medtr1g063840, Medtr1g064160, Medtr1g066990, Medtr1g076100, Medtr1g077670, Medtr1g078030, Medtr1g078350, Medtr1g082380, Medtr1g083050, Medtr1g086250, Medtr1g086640, Medtr1g087260, Medtr1g089650,
Medtr1g090270, Medtr1g095940, Medtr1g096890, Medtr1g097530, Medtr1g098790, Medtr1g100060, Medtr1g100355, Medtr1g100623, Medtr1g100627, Medtr1g102070, Medtr1g102980, Medtr1g104590, Medtr1g106935, Medtr1g109090, Medtr1g109240, Medtr1g112150, Medtr1g492600, Medtr2177s0010, Medtr2g010430, Medtr2g011285, Medtr2g012320, Medtr2g013260, Medtr2g014840, Medtr2g017835, Medtr2g018230,
Medtr2g019190, Medtr2g020970, Medtr2g021700, Medtr2g021850, Medtr2g022350, Medtr2g022360, Medtr2g022530, Medtr2g022540, Medtr2g022620, Medtr2g023550, Medtr2g024270, Medtr2g025120, Medtr2g025540, Medtr2g025610, Medtr2g026520, Medtr2g026705, Medtr2g027300, Medtr2g030800, Medtr2g032720, Medtr2g032870, Medtr2g033170, Medtr2g035170, Medtr2g038645, Medtr2g038655, Medtr2g043230,
Medtr2g045010, Medtr2g045540, Medtr2g046690, Medtr2g046800, Medtr2g048223, Medtr2g048635, Medtr2g049355, Medtr2g049790, Medtr2g056170, Medtr2g063720, Medtr2g065830, Medtr2g067080, Medtr2g067190, Medtr2g067200, Medtr2g069070, Medtr2g069440, Medtr2g070810, Medtr2g073130, Medtr2g073140, Medtr2g075700, Medtr2g076975, Medtr2g078920, Medtr2g078970, Medtr2g080180, Medtr2g083930,
Medtr2g084715, Medtr2g086310, Medtr2g088080, Medtr2g088590, Medtr2g088820, Medtr2g090265, Medtr2g090930, Medtr2g092960, Medtr2g095390, Medtr2g096570, Medtr2g100110, Medtr2g101120, Medtr2g101140, Medtr2g101480, Medtr2g102480, Medtr2g104475, Medtr2g105080, Medtr2g105780, Medtr2g435990, Medtr2g437170, Medtr3g005440, Medtr3g005720, Medtr3g006630, Medtr3g008240, Medtr3g011080,
Medtr3g012270, Medtr3g013910, Medtr3g015480, Medtr3g016025, Medtr3g021030, Medtr3g023060, Medtr3g023090, Medtr3g028600, Medtr3g030070, Medtr3g031320, Medtr3g032960, Medtr3g033235, Medtr3g034210, Medtr3g035970, Medtr3g037420, Medtr3g047410, Medtr3g047715, Medtr3g049113, Medtr3g049755, Medtr3g049800, Medtr3g051190, Medtr3g051710, Medtr3g052850, Medtr3g053520, Medtr3g054330,
Medtr3g056240, Medtr3g056270, Medtr3g058130, Medtr3g061720, Medtr3g062930, Medtr3g062970, Medtr3g064240, Medtr3g064480, Medtr3g065605, Medtr3g067630, Medtr3g067980, Medtr3g070550, Medtr3g073230, Medtr3g073400, Medtr3g074960, Medtr3g075090, Medtr3g075310, Medtr3g079610, Medtr3g080850, Medtr3g082680, Medtr3g085400, Medtr3g085430, Medtr3g087780, Medtr3g087920, Medtr3g087990,
Medtr3g088250, Medtr3g091030, Medtr3g091720, Medtr3g096100, Medtr3g096230, Medtr3g096610, Medtr3g096960, Medtr3g098720, Medtr3g099230, Medtr3g099350, Medtr3g100440, Medtr3g101020, Medtr3g102340, Medtr3g104120, Medtr3g106130, Medtr3g106160, Medtr3g107420, Medtr3g108650, Medtr3g109190, Medtr3g109740, Medtr3g111240, Medtr3g111660, Medtr3g117860, Medtr3g435140, Medtr3g436160,
Medtr3g437630, Medtr3g451310, Medtr3g453140, Medtr3g457840, Medtr3g462610, Medtr3g463770, Medtr3g466530, Medtr3g498695, Medtr3g498705, Medtr3g498795, Medtr4g005110, Medtr4g005160, Medtr4g005250, Medtr4g008770, Medtr4g013735, Medtr4g016445, Medtr4g019780, Medtr4g020470, Medtr4g021535, Medtr4g025570, Medtr4g026980, Medtr4g031180, Medtr4g032300, Medtr4g033115, Medtr4g033285,
Medtr4g035430, Medtr4g035490, Medtr4g035895, Medtr4g036415, Medtr4g039657, Medtr4g045857, Medtr4g048190, Medtr4g049670, Medtr4g051540, Medtr4g052550, Medtr4g052840, Medtr4g054405, Medtr4g057020, Medtr4g059370, Medtr4g059850, Medtr4g062070, Medtr4g063150, Medtr4g063480, Medtr4g063990, Medtr4g064200, Medtr4g069200, Medtr4g070080, Medtr4g072465, Medtr4g072740, Medtr4g073810,
Medtr4g073820, Medtr4g076050, Medtr4g077707, Medtr4g077713, Medtr4g084990, Medtr4g087890, Medtr4g088870, Medtr4g089105, Medtr4g094212, Medtr4g094785, Medtr4g095280, Medtr4g097720, Medtr4g098035, Medtr4g102040, Medtr4g104860, Medtr4g107690, Medtr4g107695, Medtr4g108140, Medtr4g109900, Medtr4g112970, Medtr4g115320, Medtr4g116980, Medtr4g118640, Medtr4g122200, Medtr4g123700,
Medtr4g124740, Medtr4g125340, Medtr4g125570, Medtr4g126290, Medtr4g128690, Medtr4g129075, Medtr4g129440, Medtr4g129455, Medtr4g129890, Medtr4g130590, Medtr4g130780, Medtr4g131890, Medtr4g132810, Medtr4g133450, Medtr4g134660, Medtr4g459440, Medtr4g465410, Medtr5g006130, Medtr5g010890, Medtr5g013070, Medtr5g013783, Medtr5g014370, Medtr5g014710, Medtr5g015150, Medtr5g015480,
Medtr5g015985, Medtr5g017070, Medtr5g019070, Medtr5g019105, Medtr5g019720, Medtr5g020250, Medtr5g022010, Medtr5g022370, Medtr5g022830, Medtr5g025330, Medtr5g025800, Medtr5g025815, Medtr5g031190, Medtr5g032780, Medtr5g032930, Medtr5g033090, Medtr5g033210, Medtr5g034160, Medtr5g038580, Medtr5g038590, Medtr5g039360, Medtr5g041255, Medtr5g044530, Medtr5g044560, Medtr5g045330,
Medtr5g045520, Medtr5g046730, Medtr5g047470, Medtr5g053330, Medtr5g056510, Medtr5g056700, Medtr5g058370, Medtr5g059485, Medtr5g061800, Medtr5g064380, Medtr5g066220, Medtr5g066380, Medtr5g067640, Medtr5g068680, Medtr5g069760, Medtr5g071147, Medtr5g071865, Medtr5g074200, Medtr5g074550, Medtr5g077100, Medtr5g077910, Medtr5g078030, Medtr5g078400, Medtr5g078975, Medtr5g082160,
Medtr5g082740, Medtr5g082980, Medtr5g083690, Medtr5g083790, Medtr5g086040, Medtr5g086900, Medtr5g088160, Medtr5g091530, Medtr5g094530, Medtr5g095280, Medtr5g095335, Medtr5g097910, Medtr5g423980, Medtr5g470710, Medtr6g004370, Medtr6g006840, Medtr6g012880, Medtr6g013450, Medtr6g014055, Medtr6g015420, Medtr6g015560, Medtr6g016325, Medtr6g021580, Medtr6g025770, Medtr6g027510,
Medtr6g033330, Medtr6g034715, Medtr6g035100, Medtr6g035290, Medtr6g037570, Medtr6g038020, Medtr6g039030, Medtr6g042340, Medtr6g042610, Medtr6g042905, Medtr6g043630, Medtr6g043870, Medtr6g045925, Medtr6g046050, Medtr6g046375, Medtr6g053000, Medtr6g053030, Medtr6g059580, Medtr6g059590, Medtr6g059870, Medtr6g075180, Medtr6g075240, Medtr6g075250, Medtr6g080210, Medtr6g080710,
Medtr6g081810, Medtr6g084380, Medtr6g086380, Medtr6g088110, Medtr6g090545, Medtr6g091740, Medtr6g092220, Medtr6g407110, Medtr6g460630, Medtr6g461650, Medtr6g461660, Medtr6g463480, Medtr7g009845, Medtr7g010875, Medtr7g012550, Medtr7g015730, Medtr7g018880, Medtr7g022280, Medtr7g022360, Medtr7g022440, Medtr7g023750, Medtr7g028540, Medtr7g031310, Medtr7g032240, Medtr7g032870,
Medtr7g033185, Medtr7g033690, Medtr7g037280, Medtr7g037600, Medtr7g039110, Medtr7g050540, Medtr7g056100, Medtr7g056503, Medtr7g056657, Medtr7g056803, Medtr7g060570, Medtr7g063880, Medtr7g066410, Medtr7g067530, Medtr7g067970, Medtr7g068040, Medtr7g068850, Medtr7g069130, Medtr7g071103, Medtr7g071873, Medtr7g075140, Medtr7g076180, Medtr7g081210, Medtr7g081465, Medtr7g081620,
Medtr7g081805, Medtr7g083030, Medtr7g084780, Medtr7g086310, Medtr7g087480, Medtr7g089440, Medtr7g089617, Medtr7g090765, Medtr7g092380, Medtr7g092980, Medtr7g093735, Medtr7g097270, Medtr7g098390, Medtr7g100030, Medtr7g100328, Medtr7g100900, Medtr7g103060, Medtr7g106410, Medtr7g107480, Medtr7g108868, Medtr7g109070, Medtr7g109220, Medtr7g109810, Medtr7g111600, Medtr7g112403,
Medtr7g112417, Medtr7g113420, Medtr7g114230, Medtr7g116380, Medtr7g116795, Medtr7g445700, Medtr7g451250, Medtr7g490350, Medtr8g005215, Medtr8g005300, Medtr8g005640, Medtr8g005730, Medtr8g006680, Medtr8g007235, Medtr8g007365, Medtr8g008930, Medtr8g009260, Medtr8g009480, Medtr8g009830, Medtr8g009840, Medtr8g009920, Medtr8g011230, Medtr8g011330, Medtr8g013650, Medtr8g013780,
Medtr8g013980, Medtr8g019400, Medtr8g023140, Medtr8g023930, Medtr8g027530, Medtr8g028120, Medtr8g031600, Medtr8g032000, Medtr8g032930, Medtr8g033040, Medtr8g036195, Medtr8g036200, Medtr8g037280, Medtr8g039795, Medtr8g040130, Medtr8g040190, Medtr8g040720, Medtr8g040730, Medtr8g041600, Medtr8g042520, Medtr8g042530, Medtr8g045370, Medtr8g045490, Medtr8g047030, Medtr8g052425,
Medtr8g058593, Medtr8g059125, Medtr8g059200, Medtr8g060470, Medtr8g063200, Medtr8g064020, Medtr8g066090, Medtr8g068760, Medtr8g069750, Medtr8g071210, Medtr8g076260, Medtr8g077150, Medtr8g078280, Medtr8g078850, Medtr8g080900, Medtr8g083120, Medtr8g083220, Medtr8g088420, Medtr8g089320, Medtr8g093730, Medtr8g094020, Medtr8g095600, Medtr8g096030, Medtr8g096840, Medtr8g097260,
Medtr8g099650, Medtr8g102170, Medtr8g103920, Medtr8g104190, Medtr8g105650, Medtr8g105700, Medtr8g467120, Medtr8g467560, Medtr8g468920, Medtr8g470050
